Arginine biosynthesis - Candidatus Ornithobacterium hominis
KEGG pathway ohm00220
Organism: Candidatus Ornithobacterium hominis (Prokaryotes > Bacteria > Bacteroidota > Ornithobacterium)
The steps and any description are KEGG's general ones. This genome's genes are matched to them by orthology.
Only part of this genome's gene assignments is listed here.
Class: Metabolism > Amino acid metabolism

## Reactions
N-(L-Arginino)succinate => L-Arginine + Fumarate. N-(L-Arginino)succinate <=> Fumarate + L-Arginine (R01086, EC 4.3.2.1). Catalysed by argininosuccinate lyase: argH (MSHRCOH1_02630).
L-Glutamate <=> Ammonia. L-Glutamate + NADP+ + H2O <=> 2-Oxoglutarate + Ammonia + NADPH + H+ (R00248, EC 1.4.1.4). Catalysed by glutamate dehydrogenase (NADP+): gdhA (MSHRCOH1_07020).
Urea => Ammonia + HCO3-. Urea + 2 H2O <=> HCO3- + 2 Ammonia (R13420, EC 3.5.1.5). Catalysed by urease subunit alpha: ureC (MSHRCOH1_06085); urease subunit gamma: ureA (MSHRCOH1_06100).
